One subsystem of EMBL GEMs Glycomyces sambucus CGMCC 4 3147, a genome-scale metabolic model of Glycomyces sambucus CGMCC 4 3147: 6 reactions and 4 genes.
The model file names no subsystems; reactions are grouped by the subsystem or pathway that their identifiers have in BiGG, VMH, KEGG or MetaCyc, so a group may be only a fragment of its pathway.

- H2O + Xylan (4 backbone units, 1 glcur side chain) ⇌ D-Glucuronate + Xylotetraose in the cytosol. Alpha-glucuronidase, de-branching xylan, no gene assigned.
- 3 H2O + Xylotetraose ⇌ 4 D-Xylose in the cytosol. Exo-xylosidase, encoded by WP_091044444.1 or WP_091046968.1.
- 2 H2O + Xylotriose ⇌ 3 D-Xylose in the cytosol. Exo-xylosidase, encoded by WP_091044444.1 or WP_091046968.1.
- H2O + Xylobiose ⇌ 2 D-Xylose in the cytosol. Exo-xylosidase, encoded by WP_091044444.1 or WP_091046968.1.
- H2O + Xylan (12 backbone units, 3 glcur side chain) → Xylan (4 backbone units, 1 glcur side chain) + Xylan (8 backbone units, 2 glcur side chain) in the extracellular space. Xylanase (endo-acting) (extracellular), encoded by WP_091052855.1 or WP_091054269.1.
- H2O + Xylan (8 backbone units, 2 glcur side chain) → 2 Xylan (4 backbone units, 1 glcur side chain) in the extracellular space. Xylanase (endo-acting) (extracellular), encoded by WP_091052855.1 or WP_091054269.1.

Subsystem: Xylan Metabolism